Organism: Quercus lobata
Source: MapMan bin assignment (PLAZA 5.0)

Subgroup 1 (13):
QL07p020343 LOC115973632 QL12p036739 LOC115988166 LOC115953859 LOC115957573 LOC115978822 QL07p024999 LOC115986534 LOC115952223 QL01p035905 LOC115954450 LOC115971062

Decapping complex (8):
DCP2, LOC115953763, LOC115954774, LOC115975835, LOC115992851, QL01p000964, QL01p011868, QL01p011873

Exoribonuclease (1):
XRN4

XRN4-exoribonuclease cofactor (1):
- QL01p007505

Factor (2):
QL04p059888, QL04p073937

Helicase (1):
LOC115957714

Exoribonuclease (2):
- LOC115959373 (DIS3-like exonuclease 2)
- QL09p035311

MapMan bin: RNA processing > RNA surveillance > mRNA deadenylation-dependent decay
Identifier: 16.4.2
Parent bin: RNA processing > RNA surveillance
Child terms with annotated genes: RNA processing > RNA surveillance > mRNA deadenylation-dependent decay > mRNA deadenylation (13); RNA processing > RNA surveillance > mRNA deadenylation-dependent decay > mRNA decapping complex (8); RNA processing > RNA surveillance > mRNA deadenylation-dependent decay > exoribonuclease (XRN4) (1); RNA processing > RNA surveillance > mRNA deadenylation-dependent decay > XRN4-exoribonuclease cofactor (LARP1) (1); RNA processing > RNA surveillance > mRNA deadenylation-dependent decay > mRNA decay factor (PAT1) (2); RNA processing > RNA surveillance > mRNA deadenylation-dependent decay > mRNA helicase (DHH1/DDX6) (1); RNA processing > RNA surveillance > mRNA deadenylation-dependent decay > exoribonuclease (SOV) (2)
